One subsystem of AGORA2 Pediococcus acidilactici ERR2221293, a genome-scale metabolic model of Pediococcus acidilactici ERR2221293, version 2.01: 12 reactions and 16 genes.
Reactions are grouped by the subsystem they have in other AGORA2 strains.

- N-acetylneuraminate -> N-acetyl-D-mannosamine + Pyruvate in the cytoplasm. N-Acetylneuraminate lyase (EC 4.1.3.3), encoded by ERR2221293.contigs.RAST.CDS.126 or ERR2221293.contigs.RAST.CDS.513. Rhea 23299; KEGG R01811; MetaNetX MNXR95296.
- N-acetyl-D-mannosamine + ATP -> N-acetyl-D-mannosamine 6-phosphate(2-) + ADP + H+ in the cytoplasm. N-Acetyl-D-Mannosamine Kinase (EC 2.7.1.60), encoded by ERR2221293.contigs.RAST.CDS.130 or ERR2221293.contigs.RAST.CDS.129. Rhea 25256; KEGG R02705; MetaNetX MNXR95805.
- N-acetyl-D-mannosamine 6-phosphate(2-) <-> N-acetyl-D-glucosamine 6-phosphate(2-) in the cytoplasm. N-acetylmannosamine 6-phosphate epimerase (EC 5.1.3.9), encoded by ERR2221293.contigs.RAST.CDS.131. MetaNetX MNXR81674.
- N-acetyl-D-glucosamine 6-phosphate(2-) + H2O -> Acetate + D-Glucosamine 6-phosphate in the cytoplasm. N-Acetylglucosamine-6-Phosphate Deacetylase (EC 3.5.1.25), encoded by ERR2221293.contigs.RAST.CDS.1513 or ERR2221293.contigs.RAST.CDS.968. Rhea 22939; KEGG R02059; MetaNetX MNXR95528.
- D-Glucosamine 6-phosphate + H2O -> D-Fructose 6-phosphate + Ammonium in the cytoplasm. Glucosamine-6-Phosphate Deaminase (EC 3.5.99.6), encoded by ERR2221293.contigs.RAST.CDS.720. Rhea 12175; KEGG R00765; MetaNetX MNXR99905.
- D-Fructose 6-phosphate + L-glutamine -> D-Glucosamine 6-phosphate + L-glutamate in the cytoplasm. Glutamine-Fructose-6-Phosphate Transaminase (EC 2.6.1.16), encoded by ERR2221293.contigs.RAST.CDS.569. MetaNetX MNXR100107.
- H2O + UDP-N-acetyl-alpha-D-glucosamine(2-) <-> N-acetyl-D-mannosamine + H+ + UDP in the cytoplasm. UDP-N-acetyl-D-glucosamine 2-epimerase (Hydrolysis) (EC 3.2.1.183, 5.1.3.14, 5.1.3.7), encoded by ERR2221293.contigs.RAST.CDS.920. KEGG R00414; MetaNetX MNXR105025.
- N-Acetyl-D-glucosamine 1-phosphate + H+ + UTP -> Diphosphate + UDP-N-acetyl-alpha-D-glucosamine(2-) in the cytoplasm. UDP-N-Acetylglucosamine Diphosphorylase (EC 2.7.7.23), encoded by ERR2221293.contigs.RAST.CDS.760 and ERR2221293.contigs.RAST.CDS.760. MetaNetX MNXR105033.
- UDP-N-acetyl-alpha-D-glucosamine(2-) <-> UDP-N-acetyl-D-mannosamine in the cytoplasm. UDP-N-acetylglucosamine 2-epimerase (EC 5.1.3.14), encoded by ERR2221293.contigs.RAST.CDS.920. MetaNetX MNXR55976.
- UDP-N-acetyl-D-mannosamine + Undecaprenyl diphospho N-acetyl-glucosamine <-> N-Acetyl-beta-D-mannosaminyl-1,4-N-acetyl-D- glucosaminyldiphosphoundecaprenol + H+ + UDP in the cytoplasm. beta-1,4-N-acetylmannosaminyltransferase (EC 2.4.1.187), encoded by ERR2221293.contigs.RAST.CDS.924 or ERR2221293.contigs.RAST.CDS.1511. MetaNetX MNXR71097.
- UDP-N-acetyl-alpha-D-glucosamine(2-) <-> UDP-N-acetyl-D-galactosamine(2-) in the cytoplasm. UDP-N-Acetylglucosamine 4-Epimerase (EC 5.1.3.7), encoded by ERR2221293.contigs.RAST.CDS.1452 or ERR2221293.contigs.RAST.CDS.1572. MetaNetX MNXR55978.
- Phosphoenolpyruvate + UDP-N-acetyl-alpha-D-glucosamine(2-) <-> phosphate + UDP-N-acetyl-3-O-(1-carboxyvinyl)-D-glucosamine in the cytoplasm. UDP-N-acetylglucosamine 1-carboxyvinyltransferase (EC 2.5.1.7), encoded by ERR2221293.contigs.RAST.CDS.1165. MetaNetX MNXR55980.

Subsystem: Aminosugar metabolism